Gluconeogenesis in Paludisphaera borealis PX4

Genome GCF_001956985.1 (Planctomycetota); 3 of 6 orthologous groups present.

- PpsA, Phosphoenolpyruvate synthase/pyruvate phosphate dikinase (COG0574; EC 2.7.9.1;EC 2.7.9.2): BSF38_RS08450 (WP_076344719.1, 889 aa), BSF38_RS10070 (WP_076345264.1, 806 aa)
  pyruvate + phosphate + ATP = phosphoenolpyruvate + AMP + diphosphate + H(+); pyruvate + ATP + H2O = phosphoenolpyruvate + AMP + phosphate + 2 H(+)
- PckA, Phosphoenolpyruvate carboxykinase, ATP-dependent (COG1866; EC 4.1.1.49): BSF38_RS09410 (WP_076345032.1, 525 aa)
  oxaloacetate + ATP = phosphoenolpyruvate + ADP + CO2
- SuhB, Archaeal fructose-1,6-bisphosphatase (COG0483; EC 3.1.3.11): BSF38_RS12855 (WP_076346172.1, 268 aa), BSF38_RS17595 (WP_076347765.1, 274 aa)
  beta-D-fructose 1,6-bisphosphate + H2O = beta-D-fructose 6-phosphate + phosphate
Not found in this genome: PckG (COG1274), Fbp (COG0158), FbpC (COG3855)
